Kiss1
Organism: Rattus norvegicus (translated from human by orthology)
Identifier: Q7TSB7
Protein name: Metastasis-suppressor KiSS-1

Regulation collected from pathway and interaction resources:
- A6IIB9 acts on Kiss1 [HPRD, HPRD-phos; PMID 12879005]
- A6JXD0 acts on Kiss1 [HPRD, HPRD-phos; PMID 12879005]
- Mmp14 (Matrix metalloproteinase-14) acts on Kiss1 [HPRD, HPRD-phos; PMID 12879005]
- Mmp2 (72 kDa type IV collagenase) acts on Kiss1 [HPRD, HPRD-phos; PMID 12879005]
- Mmp24 (Matrix metalloproteinase-24) acts on Kiss1 [HPRD, HPRD-phos; PMID 12879005]
- Sp1 (Transcription factor Sp1) induces transcription of Kiss1 [ENCODE-distal, ExTRI, TRRUST, DoRothEA confidence D; PMID 16260418, 16964286, 17626016, 17656465, 22582096]
- A0A0G2JSI8 induces transcription of Kiss1 [ExTRI, TRRUST, DoRothEA confidence D; PMID 18331266, 24914937]
- Cux1 induces transcription of Kiss1 [ExTRI, NTNU.Curated, Pavlidis2021; PMID 21672609]
- Irf2bpl represses transcription of Kiss1 [NTNU.Curated, Pavlidis2021; PMID 21672609]
- Med23 induces transcription of Kiss1 [TRRUST; PMID 12543799]
- Tfap2a induces transcription of Kiss1 [ExTRI, NTNU.Curated, TRRUST, DoRothEA confidence D; PMID 16260418]
- Yy1 represses transcription of Kiss1 [ExTRI, NTNU.Curated, Pavlidis2021; PMID 21672609]
- Cleavage at Gly120 by Mmp14 [HPRD; PMID 12879005]; A6IIB9 [HPRD; PMID 12879005]; Mmp24 [HPRD; PMID 12879005]; Mmp2 [HPRD; PMID 12879005]; A6JXD0 [HPRD; PMID 12879005]